Organism: Micromonospora rosaria. Proteins placed by automatic annotation (unreviewed entries).

Sub-pathway: IMP from 5-formamido-1-(5-phospho-D-ribosyl)imidazole-4-carboxamide
Step 1 of 1: IMP cyclohydrolase (EC 3.5.4.10); phosphoribosylaminoimidazolecarboxamide formyltransferase (EC 2.1.2.3). Genes: purH (AWW66_03905, A0A136PXU9)
  IMP + H2O = 5-formamido-1-(5-phospho-D-ribosyl)imidazole-4-carboxamide [RHEA:18445]
  (6R)-10-formyltetrahydrofolate + 5-amino-1-(5-phospho-beta-D-ribosyl)imidazole-4-carboxamide = 5-formamido-1-(5-phospho-D-ribosyl)imidazole-4-carboxamide + (6S)-5,6,7,8-tetrahydrofolate [RHEA:22192]

Sub-pathway: N(1)-(5-phospho-D-ribosyl)glycinamide from 5-phospho-alpha-D-ribose 1-diphosphate
Step 1 of 2: amidophosphoribosyltransferase (EC 2.4.2.14). Genes: purF (AWW66_26775, A0A136PKK9)
  5-phospho-beta-D-ribosylamine + L-glutamate + diphosphate = 5-phospho-alpha-D-ribose 1-diphosphate + L-glutamine + H2O [RHEA:14905]
Step 2 of 2: phosphoribosylamine--glycine ligase (EC 6.3.4.13). Genes: purD (AWW66_16920, A0A136PQR6)
  5-phospho-beta-D-ribosylamine + glycine + ATP = N(1)-(5-phospho-beta-D-ribosyl)glycinamide + ADP + phosphate + H(+) [RHEA:17453]

Sub-pathway: N(2)-formyl-N(1)-(5-phospho-D-ribosyl)glycinamide from N(1)-(5-phospho-D-ribosyl)glycinamide (10-formyl THF route)
Step 1 of 1: phosphoribosylglycinamide formyltransferase 1 (EC 2.1.2.2). Genes: purN (AWW66_03900, A0A136PYA8)
  N(1)-(5-phospho-beta-D-ribosyl)glycinamide + (6R)-10-formyltetrahydrofolate = N(2)-formyl-N(1)-(5-phospho-beta-D-ribosyl)glycinamide + (6S)-5,6,7,8-tetrahydrofolate + H(+) [RHEA:15053]

Sub-pathway: 5-amino-1-(5-phospho-D-ribosyl)imidazole from N(2)-formyl-N(1)-(5-phospho-D-ribosyl)glycinamide
Step 1 of 2: phosphoribosylformylglycinamidine synthase (EC 6.3.5.3). Genes: purS (AWW66_29785, A0A136PJ50)
  N(2)-formyl-N(1)-(5-phospho-beta-D-ribosyl)glycinamide + L-glutamine + ATP + H2O = 2-formamido-N(1)-(5-O-phospho-beta-D-ribosyl)acetamidine + L-glutamate + ADP + phosphate + H(+) [RHEA:17129]
Step 1 of 2: phosphoribosylformylglycinamidine synthase (EC 6.3.5.3); glutaminase (EC 3.5.1.2). Genes: purQ (AWW66_29780, A0A136PJ51)
  N(2)-formyl-N(1)-(5-phospho-beta-D-ribosyl)glycinamide + L-glutamine + ATP + H2O = 2-formamido-N(1)-(5-O-phospho-beta-D-ribosyl)acetamidine + L-glutamate + ADP + phosphate + H(+) [RHEA:17129]
  L-glutamine + H2O = L-glutamate + NH4(+) [RHEA:15889]
Step 2 of 2: phosphoribosylformylglycinamidine cyclo-ligase (EC 6.3.3.1). Genes: purM (AWW66_26770, A0A136PKM5)
  2-formamido-N(1)-(5-O-phospho-beta-D-ribosyl)acetamidine + ATP = 5-amino-1-(5-phospho-beta-D-ribosyl)imidazole + ADP + phosphate + H(+) [RHEA:23032]

Sub-pathway: 5-amino-1-(5-phospho-D-ribosyl)imidazole-4-carboxylate from 5-amino-1-(5-phospho-D-ribosyl)imidazole (N5-CAIR route)
Step 1 of 2: 5-(carboxyamino)imidazole ribonucleotide synthase (EC 6.3.4.18). Genes: purK (AWW66_12625, A0A136PU50)
  5-amino-1-(5-phospho-beta-D-ribosyl)imidazole + hydrogencarbonate + ATP = 5-carboxyamino-1-(5-phospho-D-ribosyl)imidazole + ADP + phosphate + 2 H(+) [RHEA:19317]
Step 2 of 2: 5-(carboxyamino)imidazole ribonucleotide mutase (EC 5.4.99.18). Genes: purE (AWW66_12630, A0A136PTG8)
  5-carboxyamino-1-(5-phospho-D-ribosyl)imidazole + H(+) = 5-amino-1-(5-phospho-D-ribosyl)imidazole-4-carboxylate [RHEA:13193]

Sub-pathway: 5-amino-1-(5-phospho-D-ribosyl)imidazole-4-carboxamide from 5-amino-1-(5-phospho-D-ribosyl)imidazole-4-carboxylate
Step 1 of 2: phosphoribosylaminoimidazolesuccinocarboxamide synthase (EC 6.3.2.6). Genes: purC (AWW66_05635, A0A136PX16)
  5-amino-1-(5-phospho-D-ribosyl)imidazole-4-carboxylate + L-aspartate + ATP = (2S)-2-[5-amino-1-(5-phospho-beta-D-ribosyl)imidazole-4-carboxamido]succinate + ADP + phosphate + 2 H(+) [RHEA:22628]
Step 2 of 2: adenylosuccinate lyase (EC 4.3.2.2). Genes: AWW66_29800 (A0A136PJ92)
  N(6)-(1,2-dicarboxyethyl)-AMP = fumarate + AMP [RHEA:16853]
  (2S)-2-[5-amino-1-(5-phospho-beta-D-ribosyl)imidazole-4-carboxamido]succinate = 5-amino-1-(5-phospho-beta-D-ribosyl)imidazole-4-carboxamide + fumarate [RHEA:23920]
Step 2 of 2: adenylosuccinate lyase (EC 4.3.2.2). Genes: A0A0P0ISE9, AWW66_31840 (A0A136PI68)
  (2S)-2-[5-amino-1-(5-phospho-beta-D-ribosyl)imidazole-4-carboxamido]succinate = 5-amino-1-(5-phospho-beta-D-ribosyl)imidazole-4-carboxamide + fumarate [RHEA:23920]
  N(6)-(1,2-dicarboxyethyl)-AMP = fumarate + AMP [RHEA:16853]

Not placed at a step:
Other members. Genes: AWW66_10350 (A0A136PU60)

Pathway: IMP biosynthesis via de novo pathway (purine metabolism) in Micromonospora rosaria.
